Organism: Saccharomyces cerevisiae S288C
Source: YeastCyc 27.5
This pathway was predicted computationally in this organism.

Steps:
1. H+ + phosphocholine + CTP => CDP-choline + diphosphate (EC 2.7.7.15)
   enzyme: choline-phosphate cytidylyltransferase, encoded by PCT1 (YGR202C); Km CTP 1420 µM, phosphocholine 800 µM; kcat phosphocholine 31.3 /s; evidence: experimental, PMID 11162399. Note: The purified, delipidated enzyme was activated by lipid vesicles containing a 1:1 molar ratio of phosphatidylcholine:oleate. The kinetic parameters shown here are for lipid-activated enzyme. Lipid activation resulted in an increase in the Kcat value [PMID 11162399].
2. a 1,2-diacyl-sn-glycerol + CDP-choline => a phosphatidylcholine + CMP + H+ (EC 2.7.8.2)
   enzyme: diacylglycerol cholinephosphotransferase, encoded by EPT1 (YHR123W)
   enzyme: diacylglycerol cholinephosphotransferase, encoded by CPT1 (YNL130C); cofactors: a phospholipid; activated by Mg2+; inhibited by decylglucoside, CMP, octyl β-D-glucopyranoside; Km CDP-choline 110 µM; evidence: experimental, PMID 1847919. Note: The activity of this enzyme was studied in membrane preparations using a mixed micellar assay containing enzyme, detergent (Triton X-100) and lipid substrate. Phospholipid and divalent metal ions were absolutely required as cofactors. The enzyme was relatively specific for CDP-choline and CDP-N-dimethylethanolamine as substrates. 1,2-dioctanoylglycerol was not a substrate. a ceramide was not a substrate when used in combination with CDP-choline [PMID 1847919].
3. a phosphatidylcholine + H2O => a phosphatidate + choline + H+ (EC 3.1.4.4)
   enzyme: phospholipase D, encoded by SPO14 (YKR031C)

Genes (4): PCT1, EPT1, CPT1, SPO14

Pathway name: choline biosynthesis III

Identifier: PWY-3561
Pathway class: Choline Biosynthesis
Evidence: computational
